Membrane Lipid Metabolism in Micromonospora chersina DSM 44151
Subsystem of EMBL GEMs Micromonospora chersina DSM 44151, a genome-scale metabolic model of Micromonospora chersina DSM 44151. It holds 51 reactions and 27 genes.
The model file names no subsystems; reactions are grouped by the subsystem or pathway that their identifiers have in BiGG, VMH, KEGG or MetaCyc, so a group may be only a fragment of its pathway.

1. Acyl-CoA dehydrogenase (butanoyl-CoA) (ACOAD1f), EC 1.3.99.3
   Butanoyl-CoA + FAD <=> Crotonoyl-CoA + FADH2  (cytosol)
   Genes: WP_091306354.1 or WP_091307236.1 or WP_091309351.1 or WP_091313701.1 or WP_091314517.1 or WP_091316014.1 or WP_091321708.1

2. 3-hydroxyacyl-CoA dehydratase (3-hydroxybutanoyl-CoA) (ECOAH1), EC 4.2.1.55
   (S)-3-Hydroxybutanoyl-CoA <=> Crotonoyl-CoA + H2O  (cytosol)
   Genes: WP_091311747.1 or WP_091312817.1 or WP_091317285.1

3. Acyl-CoA dehydrogenase (hexanoyl-CoA) (ACOAD2f), EC 1.3.99.3
   FAD + Hexanoyl-CoA (n-C6:0CoA) <=> FADH2 + Trans-Hex-2-enoyl-CoA  (cytosol)
   Genes: WP_091306354.1 or WP_091307236.1 or WP_091309351.1 or WP_091313701.1 or WP_091314517.1 or WP_091316014.1 or WP_091321708.1

4. 3-hydroxyacyl-CoA dehydratase (3-hydroxyhexanoyl-CoA) (ECOAH2), EC 4.2.1.74
   (S)-3-Hydroxyhexanoyl-CoA <=> H2O + Trans-Hex-2-enoyl-CoA  (cytosol)
   Genes: WP_091311747.1 or WP_091312817.1 or WP_091315736.1 or WP_091317285.1

5. Acyl-CoA dehydrogenase (octanoyl-CoA) (ACOAD3f), EC 1.3.99.3
   FAD + Octanoyl-CoA (n-C8:0CoA) <=> FADH2 + Trans-Oct-2-enoyl-CoA  (cytosol)
   Genes: WP_091306354.1 or WP_091309351.1 or WP_091313701.1 or WP_091314517.1 or WP_091316014.1 or WP_091321708.1

6. 3-hydroxyacyl-CoA dehydratase (3-hydroxyoctanoyl-CoA) (ECOAH3), EC 4.2.1.74
   (S)-3-Hydroxyoctanoyl-CoA <=> H2O + Trans-Oct-2-enoyl-CoA  (cytosol)
   Genes: WP_091311747.1 or WP_091312817.1 or WP_091315736.1 or WP_091317285.1

7. Acyl-CoA dehydrogenase (dodecanoyl-CoA) (ACOAD5f), EC 1.3.99.3
   Dodecanoyl-CoA (n-C12:0CoA) + FAD => Trans-Dodec-2-enoyl-CoA + FADH2  (cytosol)
   Genes: WP_091306354.1 or WP_091309351.1 or WP_091313701.1 or WP_091314517.1 or WP_091316014.1 or WP_091321708.1

8. 3-hydroxyacyl-CoA dehydratase (3-hydroxydodecanoyl-CoA) (ECOAH5), EC 4.2.1.74
   (S)-3-Hydroxydodecanoyl-CoA <=> Trans-Dodec-2-enoyl-CoA + H2O  (cytosol)
   Genes: WP_091311747.1 or WP_091312817.1 or WP_091317285.1

9. Acyl-CoA dehydrogenase (tetradecanoyl-CoA) (ACOAD6f), EC 1.3.99.3
   FAD + Tetradecanoyl-CoA (n-C14:0CoA) <=> FADH2 + Trans-Tetradec-2-enoyl-CoA  (cytosol)
   Genes: WP_091306354.1 or WP_091309351.1 or WP_091313701.1 or WP_091314517.1 or WP_091316014.1 or WP_091321708.1

10. 3-cis-2-trans-enoyl-CoA isomerase (CTECOAI6), EC 5.3.3.8
   Tetradecenoyl-CoA (n-C14:1CoA) <=> Trans-Tetradec-2-enoyl-CoA  (cytosol)
   Genes: WP_091312817.1 or WP_091317285.1

11. 3-hydroxyacyl-CoA dehydratase (3-hydroxytetradecanoyl-CoA) (ECOAH6), EC 4.2.1.74
   (S)-3-Hydroxytetradecanoyl-CoA <=> H2O + Trans-Tetradec-2-enoyl-CoA  (cytosol)
   Genes: WP_091311747.1 or WP_091312817.1 or WP_091315736.1 or WP_091317285.1

12. Acyl-CoA dehydrogenase (octadecanoyl-CoA) (ACOAD8f)
   FAD + Stearoyl-CoA (n-C18:0CoA) <=> FADH2 + Trans-Octadec-2-enoyl-CoA  (cytosol)
   Genes: WP_091306354.1 or WP_091309351.1 or WP_091313701.1 or WP_091314517.1 or WP_091316014.1 or WP_091321708.1

13. 3-cis-2-trans-enoyl-CoA isomerase (CTECOAI8), EC 5.3.3.8
   Octadecenoyl-CoA (n-C18:1CoA) <=> Trans-Octadec-2-enoyl-CoA  (cytosol)
   Genes: WP_091312817.1 or WP_091317285.1

14. 3-hydroxyacyl-CoA dehydratase (3-hydroxyoctadecanoyl-CoA) (ECOAH8), EC 4.2.1.134
   (S)-3-Hydroxyoctadecanoyl-CoA <=> H2O + Trans-Octadec-2-enoyl-CoA  (cytosol)
   Genes: WP_091311747.1 or WP_091312817.1 or WP_091317285.1

15. 3-cis-2-trans-enoyl-CoA isomerase (CTECOAI7), EC 5.3.3.8
   Hexadecenoyl-CoA (n-C16:1CoA) <=> Trans-Hexadec-2-enoyl-CoA  (cytosol)
   Genes: WP_091312817.1 or WP_091317285.1

16. Acyl-CoA dehydrogenase (hexadecanoyl-CoA) (ACOAD7f), EC 1.3.99.3
   FAD + Palmitoyl-CoA (n-C16:0CoA) <=> FADH2 + Trans-Hexadec-2-enoyl-CoA  (cytosol)
   Genes: WP_091306354.1 or WP_091309351.1 or WP_091313701.1 or WP_091314517.1 or WP_091316014.1 or WP_091321708.1

17. 3-hydroxyacyl-CoA dehydratase (3-hydroxyhexadecanoyl-CoA) (ECOAH7), EC 4.2.1.74
   (S)-3-Hydroxyhexadecanoyl-CoA <=> H2O + Trans-Hexadec-2-enoyl-CoA  (cytosol)
   Genes: WP_091311747.1 or WP_091312817.1 or WP_091315736.1 or WP_091317285.1

18. Acetyl-CoA C-acetyltransferase (ACACT1r), EC 2.3.1.9
   2 Acetyl-CoA <=> Acetoacetyl-CoA + CoA  (cytosol)
   Genes: WP_091308511.1 or WP_091312278.1 or WP_091313827.1 or WP_091315797.1 or WP_091316584.1 or WP_091318812.1

19. 3-hydroxyacyl-CoA dehydrogenase (acetoacetyl-CoA) (HACD1), EC 1.1.1.35
   Acetoacetyl-CoA + H+ + NADH <=> (S)-3-Hydroxybutanoyl-CoA + NAD+  (cytosol)
   Genes: WP_091311747.1 or WP_091318771.1 or WP_091318795.1

20. 3-hydroxyacyl-CoA dehydrogenase (acetoacetyl-CoA) (HACD1i), EC 1.1.1.35
   (S)-3-Hydroxybutanoyl-CoA + NAD+ => Acetoacetyl-CoA + H+ + NADH  (cytosol)
   Genes: WP_091309072.1 or WP_091311747.1

21. 3-ketoacyl-CoA thiolase (KAT1), EC 2.3.1.9
   Acetoacetyl-CoA + CoA => 2 Acetyl-CoA  (cytosol)
   Genes: WP_091308511.1 or WP_091315797.1 or WP_091316584.1

22. Acetyl-CoA C-acyltransferase (butanoyl-CoA) (r) (ACACT2r), EC 2.3.1.9
   Acetyl-CoA + Butanoyl-CoA <=> 3-Oxohexanoyl-CoA + CoA  (cytosol)
   Genes: WP_091308511.1 or WP_091315797.1 or WP_091316584.1

23. 3-hydroxyacyl-CoA dehydrogenase (3-oxohexanoyl-CoA) (HACD2), EC 1.1.1.35
   3-Oxohexanoyl-CoA + H+ + NADH <=> (S)-3-Hydroxyhexanoyl-CoA + NAD+  (cytosol)
   Genes: WP_091311747.1 or WP_091318771.1 or WP_091318795.1

24. 3-hydroxyacyl-CoA dehydrogenase (3-oxohexanoyl-CoA) (HACD2i), EC 1.1.1.35
   (S)-3-Hydroxyhexanoyl-CoA + NAD+ => 3-Oxohexanoyl-CoA + H+ + NADH  (cytosol)
   Genes: WP_091309072.1 or WP_091311747.1

25. Acetyl-CoA C-acyltransferase (hexanoyl-CoA) (r) (ACACT3r), EC 2.3.1.9
   Acetyl-CoA + Hexanoyl-CoA (n-C6:0CoA) <=> 3-Oxooctanoyl-CoA + CoA  (cytosol)
   Genes: WP_091308511.1 or WP_091315797.1 or WP_091316584.1

26. 3-hydroxyacyl-CoA dehydrogenase (3-oxooctanoyl-CoA) (HACD3), EC 1.1.1.35
   3-Oxooctanoyl-CoA + H+ + NADH <=> (S)-3-Hydroxyoctanoyl-CoA + NAD+  (cytosol)
   Genes: WP_091311747.1 or WP_091318771.1 or WP_091318795.1

27. 3-hydroxyacyl-CoA dehydrogenase (3-oxooctanoyl-CoA) (HACD3i), EC 1.1.1.35
   (S)-3-Hydroxyoctanoyl-CoA + NAD+ => 3-Oxooctanoyl-CoA + H+ + NADH  (cytosol)
   Genes: WP_091309072.1 or WP_091311747.1

28. Acetyl-CoA C-acyltransferase (octanoyl-CoA) (r) (ACACT4r), EC 2.3.1.9
   Acetyl-CoA + Octanoyl-CoA (n-C8:0CoA) <=> 3-Oxodecanoyl-CoA + CoA  (cytosol)
   Genes: WP_091308511.1 or WP_091315797.1 or WP_091316584.1

29. 3-hydroxyacyl-CoA dehydrogenase (3-oxodecanoyl-CoA) (HACD4), EC 1.1.1.35
   3-Oxodecanoyl-CoA + H+ + NADH <=> (S)-3-Hydroxydecanoyl-CoA + NAD+  (cytosol)
   Genes: WP_091311747.1 or WP_091318771.1 or WP_091318795.1

30. 3-hydroxyacyl-CoA dehydratase (3-hydroxydecanoyl-CoA) (ECOAH4), EC 4.2.1.74
   (S)-3-Hydroxydecanoyl-CoA <=> Trans-Dec-2-enoyl-CoA + H2O  (cytosol)
   Genes: WP_091311747.1 or WP_091312817.1 or WP_091315736.1 or WP_091317285.1

31. Acyl-CoA dehydrogenase (decanoyl-CoA) (ACOAD4f), EC 1.3.99.3
   Decanoyl-CoA (n-C10:0CoA) + FAD <=> Trans-Dec-2-enoyl-CoA + FADH2  (cytosol)
   Genes: WP_091306354.1 or WP_091309351.1 or WP_091313701.1 or WP_091314517.1 or WP_091316014.1 or WP_091321708.1

32. 3-hydroxyacyl-CoA dehydrogenase (3-oxodecanoyl-CoA) (HACD4i), EC 1.1.1.35
   (S)-3-Hydroxydecanoyl-CoA + NAD+ => 3-Oxodecanoyl-CoA + H+ + NADH  (cytosol)
   Genes: WP_091309072.1 or WP_091311747.1

33. Acetyl-CoA C-acyltransferase (dodecanoyl-CoA) (r) (ACACT6r), EC 2.3.1.9
   Acetyl-CoA + Dodecanoyl-CoA (n-C12:0CoA) <=> 3-Oxotetradecanoyl-CoA + CoA  (cytosol)
   Genes: WP_091308511.1 or WP_091315797.1 or WP_091316584.1

34. 3-hydroxyacyl-CoA dehydrogenase (3-oxotetradecanoyl-CoA) (HACD6), EC 1.1.1.35
   3-Oxotetradecanoyl-CoA + H+ + NADH <=> (S)-3-Hydroxytetradecanoyl-CoA + NAD+  (cytosol)
   Genes: WP_091311747.1 or WP_091318771.1 or WP_091318795.1

35. 3-hydroxyacyl-CoA dehydrogenase (3-oxotetradecanoyl-CoA) (HACD6i), EC 1.1.1.35
   (S)-3-Hydroxytetradecanoyl-CoA + NAD+ => 3-Oxotetradecanoyl-CoA + H+ + NADH  (cytosol)
   Genes: WP_091309072.1 or WP_091311747.1

36. Acetyl-CoA C-acyltransferase (tetradecanoyl-CoA) (r) (ACACT7r), EC 2.3.1.9
   Acetyl-CoA + Tetradecanoyl-CoA (n-C14:0CoA) <=> 3-Oxohexadecanoyl-CoA + CoA  (cytosol)
   Genes: WP_091308511.1 or WP_091315797.1 or WP_091316584.1

37. 3-hydroxyacyl-CoA dehydrogenase (3-oxohexadecanoyl-CoA) (HACD7), EC 1.1.1.35
   3-Oxohexadecanoyl-CoA + H+ + NADH <=> (S)-3-Hydroxyhexadecanoyl-CoA + NAD+  (cytosol)
   Genes: WP_091311747.1 or WP_091318771.1 or WP_091318795.1

38. 3-hydroxyacyl-CoA dehydrogenase (3-oxohexadecanoyl-CoA) (HACD7i), EC 1.1.1.35
   (S)-3-Hydroxyhexadecanoyl-CoA + NAD+ => 3-Oxohexadecanoyl-CoA + H+ + NADH  (cytosol)
   Genes: WP_091309072.1 or WP_091311747.1

39. Acetyl-CoA acyltransferase (hexadecanoyl-CoA), (r) (ACACT8r)
   3-Oxooctadecanoyl-CoA + CoA <=> Acetyl-CoA + Palmitoyl-CoA (n-C16:0CoA)  (cytosol)
   Genes: WP_091308511.1 or WP_091315797.1 or WP_091316584.1

40. Acetyl-CoA carboxylase (ACCOAC), EC 6.4.1.2
   Acetyl-CoA + ATP + Bicarbonate => ADP + H+ + Malonyl-CoA + Phosphate  (cytosol)

41. Malonyl-CoA-ACP transacylase (MCOATA), EC 2.3.1.86
   Acyl carrier protein + Malonyl-CoA <=> CoA + Malonyl-[acyl-carrier protein]  (cytosol)
   Genes: WP_091319646.1

42. Beta-ketoacyl-ACP synthase (KAS14), EC 2.3.1.86
   Acetyl-ACP + H+ + Malonyl-[acyl-carrier protein] => Acyl carrier protein + Acetoacetyl-ACP + CO2  (cytosol)
   Genes: WP_091305480.1 or WP_091305841.1 or WP_091305856.1 or WP_091305861.1

43. Acetyl-CoA ACP transacylase (ACOATA), EC 2.3.1.86
   Acyl carrier protein + Acetyl-CoA <=> Acetyl-ACP + CoA  (cytosol)
   Genes: WP_091305480.1 or WP_091305841.1 or WP_091305856.1

44. Beta-ketoacyl-ACP synthase (2) (KAS15), EC 2.3.1.180
   Acetyl-CoA + H+ + Malonyl-[acyl-carrier protein] => Acetoacetyl-ACP + CO2 + CoA  (cytosol)
   Genes: WP_091305480.1 or WP_091305841.1 or WP_091305856.1 or WP_091317183.1

45. 3-hydroxy-myristoyl-ACP synthesis (KAS16)
   Dodecanoyl-ACP (n-C12:0ACP) + 2 H+ + Malonyl-[acyl-carrier protein] + NADPH => (R)-3-Hydroxytetradecanoyl-[acyl-carrier protein] + Acyl carrier protein + CO2 + NADP+  (cytosol)
   Genes: WP_091305861.1 and WP_091318638.1

46. Malonyl-ACP decarboxylase (MACPD), EC 4.1.1.87
   H+ + Malonyl-[acyl-carrier protein] => Acetyl-ACP + CO2  (cytosol)
   Genes: WP_091305480.1 or WP_091305841.1 or WP_091305856.1

47. Acetyl-CoA C-acyltransferase (decanoyl-CoA) (r) (ACACT5r), EC 2.3.1.9
   3-Oxododecanoyl-CoA + CoA => Acetyl-CoA + Decanoyl-CoA (n-C10:0CoA)  (cytosol)
   Genes: WP_091308511.1 or WP_091315797.1 or WP_091316584.1

48. 3-hydroxyacyl-CoA dehydrogenase (3-oxododecanoyl-CoA) (HACD5), EC 1.1.1.35
   3-Oxododecanoyl-CoA + H+ + NADH <=> (S)-3-Hydroxydodecanoyl-CoA + NAD+  (cytosol)
   Genes: WP_091311747.1 or WP_091318771.1 or WP_091318795.1

49. 3-hydroxyacyl-CoA dehydrogenase (3-oxododecanoyl-CoA) (HACD5i), EC 1.1.1.35
   (S)-3-Hydroxydodecanoyl-CoA + NAD+ => 3-Oxododecanoyl-CoA + H+ + NADH  (cytosol)
   Genes: WP_091309072.1 or WP_091311747.1

50. 3-hydroxyacyl-CoA dehydrogenase (3-oxooctadecanoyl-CoA), peroxisomal (HACD8), EC 1.1.1.35
   3-Oxooctadecanoyl-CoA + H+ + NADH <=> (S)-3-Hydroxyoctadecanoyl-CoA + NAD+  (cytosol)
   Genes: WP_091311747.1 or WP_091318771.1 or WP_091318795.1

51. 3-hydroxyacyl-CoA dehydrogenase (3-oxooctadecanoyl-CoA) (HACD8i), EC 1.1.1.35
   (S)-3-Hydroxyoctadecanoyl-CoA + NAD+ => 3-Oxooctadecanoyl-CoA + H+ + NADH  (cytosol)
   Genes: WP_091311747.1

Genes: WP_091308511.1, WP_091312278.1, WP_091313827.1, WP_091315797.1, WP_091316584.1, WP_091318812.1, WP_091306354.1, WP_091307236.1, WP_091309351.1, WP_091313701.1, WP_091314517.1, WP_091316014.1, WP_091321708.1, WP_091305480.1, WP_091305841.1, WP_091305856.1, WP_091312817.1, WP_091317285.1, WP_091311747.1, WP_091315736.1, WP_091318771.1, WP_091318795.1, WP_091309072.1, WP_091305861.1, WP_091317183.1, WP_091318638.1, WP_091319646.1